AGORA2 Candidatus Dorea massiliensis AP6: Cholesterol metabolism
Organism: Candidatus Dorea massiliensis AP6
4 reactions and 4 genes.

- Dimethylallyl diphosphate + Isopentenyl diphosphate → Geranyl diphosphate + Diphosphate in the cytosol. Dimethylallyltranstransferase (EC 2.5.1.1), encoded by unknown genes and BN347_RS06210 and unknown gene.
- Geranyl diphosphate + Isopentenyl diphosphate → Farnesyl diphosphate + Diphosphate in the cytosol. Geranyltranstransferase (EC 2.5.1.10), encoded by BN347_RS06210 and unknown genes.
- Farnesyl diphosphate + Isopentenyl diphosphate → 2-trans,6-trans,10-trans-geranylgeranyl diphosphate(3-) + Diphosphate in the cytosol. Farnesyltranstransferase (EC 2.5.1.29), encoded by BN347_RS08480.
- Farnesyl diphosphate + Isopentenyl diphosphate → Diphosphate + trans,trans,cis-Geranylgeranyl diphosphate in the cytosol. Farnesyltranstransferase (Trans, Trans, Cis-Geranylgeranyl Diphosphate-Generating) (EC 2.5.1.-), encoded by BN347_RS04755 or BN347_RS12660.

Genes: BN347_RS06210, BN347_RS08480, BN347_RS04755, BN347_RS12660